# Protein biosynthesis > organelle machinery > mitochondrial ribosome

Organism: Trifolium pratense
Source: MapMan bin assignment (PLAZA 5.0)

Protein biosynthesis > organelle machinery > mitochondrial ribosome > large ribosomal subunit proteome (38):
TPR.G10222 TPR.G11285 TPR.G11771 TPR.G13465 TPR.G13813 TPR.G1451 TPR.G15673 TPR.G1610 TPR.G17173 TPR.G17855 TPR.G1800 TPR.G18850 TPR.G20968 TPR.G21534 TPR.G22469 TPR.G2257 TPR.G24523 TPR.G26498 TPR.G28435 TPR.G29154 TPR.G29918 TPR.G30221 TPR.G30742 TPR.G34143 TPR.G34646
TPR.G34683 TPR.G34817 TPR.G37110 TPR.G37795 TPR.G37990 TPR.G40166 TPR.G4101 TPR.G6029 TPR.G6292 TPR.G6374 TPR.G7933 TPR.G8028 TPR.G8034

Protein biosynthesis > organelle machinery > mitochondrial ribosome > small ribosomal subunit proteome (25):
TPR.G10463 TPR.G10852 TPR.G13431 TPR.G1934 TPR.G20538 TPR.G20554 TPR.G21017 TPR.G21379 TPR.G25660 TPR.G26049 TPR.G27292 TPR.G29521 TPR.G29720 TPR.G31501 TPR.G31549 TPR.G33266 TPR.G34443 TPR.G37238 TPR.G37402 TPR.G37524 TPR.G38327 TPR.G38482 TPR.G3936 TPR.G4738 TPR.G5271

Protein biosynthesis > organelle machinery > mitochondrial ribosome > mitochondrial ribosome-associated proteins (3):
TPR.G18252, TPR.G37431, TPR.G7638

Identifier: 17.7.1
Parent bin: Protein biosynthesis > organelle machinery
Child terms with annotated genes: Protein biosynthesis > organelle machinery > mitochondrial ribosome > large ribosomal subunit proteome (38); Protein biosynthesis > organelle machinery > mitochondrial ribosome > small ribosomal subunit proteome (25); Protein biosynthesis > organelle machinery > mitochondrial ribosome > mitochondrial ribosome-associated proteins (3)
